Photosynthesis > calvin cycle > ribulose-1,5-bisphosphat carboxylase/oxygenase (RuBisCo) activity > RuBisCo assembly > CPN60 chaperonin heterodimer > subunit alpha
Chenopodium quinoa, MapMan bin assignment (PLAZA 5.0)

Identifier: 1.2.1.2.1.1
Parent bin: Photosynthesis > calvin cycle > ribulose-1,5-bisphosphat carboxylase/oxygenase (RuBisCo) activity > RuBisCo assembly > CPN60 chaperonin heterodimer

Genes assigned to this bin (4):
- LOC110702678 (chaperonin 60 subunit alpha 2, chloroplastic-like)
- LOC110699166 (ruBisCO large subunit-binding protein subunit alpha)
- LOC110727170 (chaperonin 60 subunit alpha 2, chloroplastic-like)
- LOC110730940 (ruBisCO large subunit-binding protein subunit alpha-like)
